A KEGG organism pathway
Organism: Piliocolobus tephrosceles (Ugandan red Colobus) (Eukaryotes > Animals > Mammals > Primates)
Derived from the reference map by orthology, which does not show that the pathway is active here.

Reactions:
  Thiamin monophosphate => Thiamine. Thiamin monophosphate + H2O <=> Thiamine + Orthophosphate (R02135, EC 3.1.3.1, 3.1.3.2). Catalysed by alkaline phosphatase: 111523743, ALPI (111523754), ALPL (111547722); low molecular weight phosphotyrosine protein phosphatase: ACP1 (111526765).
  Thiamine => Thiamin diphosphate. ATP + Thiamine <=> AMP + Thiamin diphosphate (R00619, EC 2.7.6.2). Catalysed by thiamine pyrophosphokinase: TPK1 (111525603).
  Thiamin triphosphate => Thiamin diphosphate. Thiamin triphosphate + H2O <=> Thiamin diphosphate + Orthophosphate (R00618, EC 3.6.1.28). Catalysed by thiamine-triphosphatase: THTPA (111554741).
  Thiamin diphosphate => Thiamin triphosphate. Thiamin diphosphate + ADP <=> Thiamin triphosphate + AMP (R11319, EC 2.7.4.3). Catalysed by adenylate kinase: AK8 (111523989), AK7 (111538141), AK5 (111540705), AK4 (111541352), AK1 (111545894), AK2 (111555825).
  [Enzyme]-cysteine + L-Cysteine => [Enzyme]-S-sulfanylcysteine. [Enzyme]-cysteine + L-Cysteine <=> [Enzyme]-S-sulfanylcysteine + L-Alanine (R07460, EC 2.8.1.7). Catalysed by cysteine desulfurase: NFS1 (111548252).

The pathway described above: Thiamine metabolism - Piliocolobus tephrosceles (Ugandan red Colobus)
KEGG pathway pteh00730
Class: Metabolism > Metabolism of cofactors and vitamins
